Pathway: Carbohydrate digestion and absorption - Balaenoptera acutorostrata scammoni (minke whale)
KEGG pathway bacu04973
Organism: Balaenoptera acutorostrata scammoni (minke whale) (Eukaryotes > Animals > Mammals > Artiodactyla)
Derived from the reference map by orthology, which does not show that the pathway is active here.
Class: Organismal Systems > Digestive system

Dietary carbohydrate in humans and omnivorous animals is a major nutrient. The carbohydrates that we ingest vary from the lactose in milk to complex carbohydrates. These carbohydrates are digested to monosaccharides, mostly glucose, galactose and fructose, prior to absorption in the small intestine. Glucose and galactose are initially transported into the enterocyte by SGLT1 located in the apical brush border membrane and then exit through the basolateral membrane by either GLUT2 or exocytosis. In a new model of intestinal glucose absorption, transport by SGLT1 induces rapid insertion and activation of GLUT2 in the brush border membrane by a PKC betaII-dependent mechanism. Moreover, trafficking of apical GLUT2 is rapidly up-regulated by glucose and artificial sweeteners, which act through T1R2 + T1R3/alpha-gustducin to activate PLC-beta2 and PKC-beta II. Fructose is transported separately by the brush border GLUT5 and then released out of the enterocyte into the blood by GLUT2.

Interactions and regulation (reference wiring, genes placed by orthology)
- D-Fructose activates PIK3R1 group (PIK3R1, PIK3R3, PIK3R2, PIK3CA, PIK3CB, PIK3CD).
- PIK3R1 group activates Phosphatidylinositol-3,4,5-trisphosphate.
- Phosphatidylinositol-3,4,5-trisphosphate activates AKT3/AKT2/AKT1.
- AKT3/AKT2/AKT1 indirectly activates SLC2A5.
- PLCB4 group (PLCB4, PLCB3, PLCB2, PLCB1) activates Diacylglycerol.
- Diacylglycerol activates PRKCB.
- PRKCB indirectly activates SLC2A2.

Genes
- HK1 (103000123): hexokinase 1 [K00844; EC 2.7.1.1]
- HKDC1 (103000583): hexokinase domain containing 1 [K00844; EC 2.7.1.1]
- HK2 (103005558): hexokinase 2 [K00844; EC 2.7.1.1]
- HK3 (103011120): hexokinase 3 [K00844; EC 2.7.1.1]
- PIK3CA (103012691): phosphatidylinositol-4,5-bisphosphate 3-kinase catalytic subunit alpha [K00922; EC 2.7.1.153]
- PIK3CB (103012931): phosphatidylinositol-4,5-bisphosphate 3-kinase catalytic subunit beta [K00922; EC 2.7.1.153]
- PIK3CD (103014043): phosphatidylinositol-4,5-bisphosphate 3-kinase catalytic subunit delta [K00922; EC 2.7.1.153]
- G6PC1 (103002194): glucose-6-phosphatase-like [K01084; EC 3.1.3.9]
- G6PC2 (103002931): glucose-6-phosphatase catalytic subunit 2 [K01084; EC 3.1.3.9]
- G6PC3 (103004981): glucose-6-phosphatase catalytic subunit 3 [K01084; EC 3.1.3.9]
- 103010774: glucose-6-phosphatase-like [K01084; EC 3.1.3.9]
- AMY2A (103020647): amylase, alpha 2A (pancreatic) [K01176; EC 3.2.1.1]
- SI (103011824): sucrase-isomaltase [K01203; EC 3.2.1.48, 3.2.1.10]
- LCT (103003658): lactase [K01229; EC 3.2.1.108, 3.2.1.62]
- FXYD2 (102999896): FXYD domain containing ion transport regulator 2 [K01538]
- ATP1A1 (102998568): ATPase Na+/K+ transporting subunit alpha 1 [K01539; EC 7.2.2.13]
- ATP1A4 (103005321): ATPase Na+/K+ transporting subunit alpha 4 [K01539; EC 7.2.2.13]
- ATP1A2 (103005600): ATPase Na+/K+ transporting subunit alpha 2 [K01539; EC 7.2.2.13]
- ATP1A3 (103011003): ATPase Na+/K+ transporting subunit alpha 3 [K01539; EC 7.2.2.13]
- ATP1B4 (103001473): ATPase Na+/K+ transporting family member beta 4 [K01540]
- ATP1B2 (103004536): ATPase Na+/K+ transporting subunit beta 2 [K01540]
- ATP1B1 (103009756): ATPase Na+/K+ transporting subunit beta 1 [K01540]
- ATP1B3 (103014131): ATPase Na+/K+ transporting subunit beta 3 [K01540]
- PIK3R1 (103007464): phosphoinositide-3-kinase regulatory subunit 1 [K02649]
- PIK3R3 (103008077): phosphoinositide-3-kinase regulatory subunit 3 [K02649]
- PIK3R2 (103009307): phosphoinositide-3-kinase regulatory subunit 2 [K02649]
- AKT3 (103002026): AKT serine/threonine kinase 3 [K04456; EC 2.7.11.1]
- AKT2 (103004139): AKT serine/threonine kinase 2 [K04456; EC 2.7.11.1]
- AKT1 (103013147): AKT serine/threonine kinase 1 [K04456; EC 2.7.11.1]
- CACNA1D (103001906): calcium voltage-gated channel subunit alpha1 D [K04851]
- PLCB4 (102997432): phospholipase C beta 4 [K05858; EC 3.1.4.11]
- PLCB3 (103006361): phospholipase C beta 3 [K05858; EC 3.1.4.11]
- PLCB2 (103007077): phospholipase C beta 2 [K05858; EC 3.1.4.11]
- PLCB1 (103020805): phospholipase C beta 1 [K05858; EC 3.1.4.11]
- SLC2A2 (103000646): solute carrier family 2 member 2 [K07593]
- SLC2A5 (103006833): solute carrier family 2 member 5 [K08143]
- SLC37A4 (103014914): solute carrier family 37 member 4 [K08171]
- MGAM (103004683): maltase-glucoamylase (alpha-glucosidase) [K12047; EC 3.2.1.20, 3.2.1.3]
- SLC5A1 (103006834): solute carrier family 5 member 1 [K14158]
- PRKCB (103012542): protein kinase C beta [K19662; EC 2.7.11.13]
